7-cyano-7-deazaguanine biosynthesis in Sulfuritortus calidifontis

Class: Purine metabolism. Proteins placed by automatic annotation (unreviewed entries).

Member: 7-carboxy-7-deazaguanine synthase (EC 4.3.99.3). Genes: queE (EDC61_101285, A0A4R3JZ29)
  6-carboxy-5,6,7,8-tetrahydropterin + H(+) = 7-carboxy-7-carbaguanine + NH4(+) [RHEA:27974]
Member: 7-cyano-7-deazaguanine synthase (EC 6.3.4.20). Genes: queC (EDC61_101284, A0A4R3K0Y2)
  7-carboxy-7-carbaguanine + NH4(+) + 2 ATP = 7-cyano-7-carbaguanine + 2 AMP + 2 diphosphate + 2 H(+) [RHEA:27982]
